Cell cycle organisation > mitosis and meiosis > chromosome segregation > centromere assembly and maintenance
Gossypium hirsutum, MapMan bin assignment (PLAZA 5.0)

Identifier: 13.3.2.2
Parent bin: Cell cycle organisation > mitosis and meiosis > chromosome segregation
Child terms with annotated genes: Cell cycle organisation > mitosis and meiosis > chromosome segregation > centromere assembly and maintenance > chromosome passenger complex (CPC) (9); Cell cycle organisation > mitosis and meiosis > chromosome segregation > centromere assembly and maintenance > centromere maintenance factor (GIP) (4); Cell cycle organisation > mitosis and meiosis > chromosome segregation > centromere assembly and maintenance > histone H3 variant (CENH3) (1); Cell cycle organisation > mitosis and meiosis > chromosome segregation > centromere assembly and maintenance > CENH3-recruitment factor (KNL2/Mis18) (2)

Cell cycle organisation > mitosis and meiosis > chromosome segregation > centromere assembly and maintenance > chromosome passenger complex (CPC) (9):
- Gohir.A13G132500
- Gohir.D01G061900
- Gohir.A11G053300
- Gohir.1Z049552
- Gohir.D13G135900
- Gohir.D08G149500
- Gohir.A08G128200
- Gohir.D11G056800
- Gohir.A01G091700

Cell cycle organisation > mitosis and meiosis > chromosome segregation > centromere assembly and maintenance > centromere maintenance factor (GIP) (4):
Gohir.A12G267900, Gohir.A07G114500, Gohir.D12G268300, Gohir.D07G118600

Cell cycle organisation > mitosis and meiosis > chromosome segregation > centromere assembly and maintenance > histone H3 variant (CENH3) (1):
- Gohir.D07G143700

Cell cycle organisation > mitosis and meiosis > chromosome segregation > centromere assembly and maintenance > CENH3-recruitment factor (KNL2/Mis18) (2):
Gohir.A09G157600 Gohir.D09G152900
